Lipoprotein biosynthesis (diacylglyceryl transfer) in Paracoccus aminovorans

Class: Protein modification. Proteins placed by automatic annotation (unreviewed entries).

Member: phosphatidylglycerol--prolipoprotein diacylglyceryl transferase (EC 2.5.1.145). Genes: lgt (SAMN04488021_10148, A0A1I2X2W6)
  L-cysteinyl-[prolipoprotein] + a 1,2-diacyl-sn-glycero-3-phospho-(1'-sn-glycerol) = an S-1,2-diacyl-sn-glyceryl-L-cysteinyl-[prolipoprotein] + sn-glycerol 1-phosphate + H(+) [RHEA:56712]
